Chloroalkane and chloroalkene degradation in Microbacterium laevaniformans
Subsystem of 36807.3 (emmamglass/ProbioticsAndWomensHealth), a genome-scale metabolic model of Microbacterium laevaniformans. It holds 7 reactions and 13 genes.
The model file names no subsystems; reactions are grouped by the subsystem or pathway that their identifiers have in BiGG, VMH, KEGG or MetaCyc, so a group may be only a fragment of its pathway.
Identifiers like sch:Sphch_3450 are KEGG genes, often of other species, which seem to stand in for this genome's matching genes.

reaction | equation | compartment | EC | gene rule | PMID
ethylene oxide hydrolase | 1,2-Ethanediol -> Ethylene oxide + H2O | cytosol | 3.3.2.10 | sch:Sphch_3450 | -
Formaldehyde dehydrogenase | H2O + NAD + Formaldehyde <-> NADH + Formate + 2 H+ | cytosol | 1.2.1.46 | moy:CVS54_01731 | -
Reduced Ferredoxin:Acetylene Oxidoreductase (Atp-Hydrolysing) | Ethyne + H2O + ATP + H+ + Reducedferredoxin <-> Ethylene + ADP + Phosphate + Oxidizedferredoxin | cytosol | 1.18.6.1 | mig:Metig_1207 or rsq:Rsph17025_0774 | -
cis-1,3-Dichloropropene chlorohydrolase | cis-1,3-Dichloropropene + H2O <-> H+ + Cl- + cis-3-Chloro-2-propene-1-ol | cytosol | 3.8.1.5 | dia:Dtpsy_1592 | -
1,2-Dichloroethane halidohydrolase | Dutch liquid + H2O <-> 2-Chloroethanol + H+ + Cl- | cytosol | 3.8.1.5 | dia:Dtpsy_1592 | -
trans-1,3-Dichloropropene chlorohydrolase | trans-1,3-Dichloropropene + H2O <-> trans-3-Chloro-2-propene-1-ol + H+ + Cl- | cytosol | 3.8.1.5 | dia:Dtpsy_1592 | -
cis-3-Chloro-2-propene-1-ol:NAD+ oxidoreductase | cis-3-Chloro-2-propene-1-ol + NAD <-> cis-3-Chloroallyl aldehyde + NADH + H+ | cytosol | 1.1.1.1 | bul:BW21_1944 or mhos:CXR34_11950 or bde:BDP_1109 or ncl:C5F47_08205 or mhos:CXR34_07200 or btk:BT9727_0165 or lca:LSEI_2787 or mts:MTES_1651 | -